PpGpp biosynthesis in Photobacterium profundum SS9

Class: Purine metabolism. Proteins placed by automatic annotation (unreviewed entries).

Sub-pathway: ppGpp from GDP
Step 1 of 1: guanosine-3',5'-bis(diphosphate) 3'-diphosphatase (EC 3.1.7.2). Genes: C4475 (PBPRA0189, Q6LVP7)
  guanosine 3',5'-bis(diphosphate) + H2O = GDP + diphosphate + H(+) [RHEA:14253]
